Organism: Geodermatophilus sabuli. Proteins placed by automatic annotation (unreviewed entries).

Member: coproporphyrinogen III oxidase (coproporphyrin-forming) (EC 1.3.3.15). Genes: SAMN06893097_103290 (A0A285EDJ1), hemG (GCU56_13365, A0A7K3W4Q6)
  coproporphyrinogen III + 3 O2 = coproporphyrin III + 3 H2O2 [RHEA:43436]
Member: coproporphyrin ferrochelatase (EC 4.99.1.9). Genes: cpfC (SAMN06893097_10383, A0A285ECH5), cpfC (GCU56_12675, A0A7K3W311)
  Fe-coproporphyrin III + 2 H(+) = coproporphyrin III + Fe(2+) [RHEA:49572]

Pathway: protoheme biosynthesis (porphyrin-containing compound metabolism) in Geodermatophilus sabuli.
